# Phenylalanine metabolism - Flaviflexus salsibiostraticola
KEGG pathway fsl00360
Organism: Flaviflexus salsibiostraticola (Prokaryotes > Bacteria > Actinomycetota > Flaviflexus)
Derived from the reference map by orthology, which does not show that the pathway is active here.
Class: Metabolism > Amino acid metabolism

Reactions
trans-Cinnamate => cis-3-(3-Carboxyethenyl)-3,5-cyclohexadiene-1,2-diol. trans-Cinnamate + Oxygen + NADH + H+ <=> cis-3-(3-Carboxyethenyl)-3,5-cyclohexadiene-1,2-diol + NAD+ (R06783, EC 1.14.12.19). Catalysed by 3-phenylpropionate/trans-cinnamate dioxygenase ferredoxin reductase component: EJO69_04670; 3-phenylpropionate/trans-cinnamate dioxygenase ferredoxin component: EJO69_01785.
2-(1,2-Epoxy-1,2-dihydrophenyl)acetyl-CoA <=> 2-Oxepin-2(3H)-ylideneacetyl-CoA (R09837, EC 5.3.3.18). Catalysed by 2-(1,2-epoxy-1,2-dihydrophenyl)acetyl-CoA isomerase: EJO69_08645.
3-Oxo-5,6-dehydrosuberyl-CoA => 5-Carboxy-2-pentenoyl-CoA. 3-Oxo-5,6-dehydrosuberyl-CoA + CoA <=> 5-Carboxy-2-pentenoyl-CoA + Acetyl-CoA (R09839, EC 2.3.1.223). Catalysed by 2-(1,2-epoxy-1,2-dihydrophenyl)acetyl-CoA isomerase: EJO69_08645.
trans-Cinnamate => Phenylpropanoate. Phenylpropanoate + NAD+ <=> trans-Cinnamate + NADH + H+ (R02252, EC 1.3.1.31). Catalysed by 2-enoate reductase: EJO69_11750.
Phenylpropanoate => cis-3-(Carboxy-ethyl)-3,5-cyclo-hexadiene-1,2-diol. Phenylpropanoate + Oxygen + NADH + H+ <=> cis-3-(Carboxy-ethyl)-3,5-cyclo-hexadiene-1,2-diol + NAD+ (R06782, EC 1.14.12.19). Catalysed by 3-phenylpropionate/trans-cinnamate dioxygenase ferredoxin reductase component: EJO69_04670; 3-phenylpropionate/trans-cinnamate dioxygenase ferredoxin component: EJO69_01785.
Phenylpyruvate <=> L-Phenylalanine. L-Phenylalanine + 2-Oxoglutarate <=> Phenylpyruvate + L-Glutamate (R00694, EC 2.6.1.1, 2.6.1.9). Catalysed by aspartate aminotransferase: EJO69_11795; histidinol-phosphate aminotransferase: EJO69_03575, hisC (EJO69_07840).
2-Phenylacetamide => Phenylacetic acid. 2-Phenylacetamide + H2O <=> Phenylacetic acid + Ammonia (R02540, EC 3.5.1.4). Catalysed by amidase: EJO69_07360.

Compounds on the reference map, across all species
Pyruvate; Acetyl-CoA; Succinate; L-Phenylalanine; L-Tyrosine; Acetaldehyde; Succinyl-CoA; Fumarate; Phenylpyruvate; trans-Cinnamate; Benzoyl-CoA; Phenylacetyl-CoA; 2-Hydroxy-2,4-pentadienoate; Phenylacetaldehyde; 4-Hydroxyphenylacetate; 3-(2-Hydroxyphenyl)propanoate; trans-2-Hydroxycinnamate; alpha-Oxo-benzeneacetic acid; 3-Oxoadipyl-CoA; D-Phenylalanine; 2-Phenylacetamide; 2-Hydroxy-3-phenylpropenoate; N-Acetyl-L-phenylalanine; 4-Hydroxy-2-oxopentanoate; 3-(2,3-Dihydroxyphenyl)propanoate; Phenylacetylglutamine; 2-Hydroxy-6-oxonona-2,4-diene-1,9-dioate; Phenethylamine; 3-Hydroxyphenylacetate; Phenylacetylglycine; Phenyllactate; Phenylpropanoate; 2-Hydroxyphenylacetate; Phenylethyl alcohol; 2,6-Dihydroxyphenylacetate; Phenylacetic acid; 3-(3-Hydroxyphenyl)propanoic acid; cis-3-(Carboxy-ethyl)-3,5-cyclo-hexadiene-1,2-diol; trans-3-Hydroxycinnamate; cis-3-(3-Carboxyethenyl)-3,5-cyclohexadiene-1,2-diol; trans-2,3-Dihydroxycinnamate; 2-Hydroxy-6-ketononatrienedioate; 5-Carboxy-2-pentenoyl-CoA; (3S)-3-Hydroxyadipyl-CoA; Phenylglyoxylyl-CoA; 3-Oxo-5,6-dehydrosuberyl-CoA; 3-Oxo-5,6-dehydrosuberyl-CoA semialdehyde; 2-Oxepin-2(3H)-ylideneacetyl-CoA; 2-(1,2-Epoxy-1,2-dihydrophenyl)acetyl-CoA; Polyporic acid

Related pathways
Glycolysis / Gluconeogenesis; Citrate cycle (TCA cycle); Tyrosine metabolism; Benzoate degradation; Phenylalanine, tyrosine and tryptophan biosynthesis; Styrene degradation
